Nitrogen metabolism - Planococcus rifietoensis
KEGG pathway prt00910
Organism: Planococcus rifietoensis (Prokaryotes > Bacteria > Bacilli > Planococcus)
Genes are placed on KEGG's reference pathway by orthology. The organism may not use every step.
Class: Metabolism > Energy metabolism

Reactions
  Ammonia => L-Glutamine. ATP + L-Glutamate + Ammonia <=> ADP + Orthophosphate + L-Glutamine (R00253, EC 6.3.1.2). Catalysed by glutamine synthetase: AUC31_00385.
  L-Glutamate <=> Ammonia. L-Glutamate + NAD+ + H2O <=> 2-Oxoglutarate + Ammonia + NADH + H+ (R00243, EC 1.4.1.2, 1.4.1.3). Catalysed by glutamate dehydrogenase: AUC31_04065, AUC31_05815; glutamate dehydrogenase (NAD(P)+): AUC31_08475.
  L-Glutamate <=> Ammonia. L-Glutamate + NADP+ + H2O <=> 2-Oxoglutarate + Ammonia + NADPH + H+ (R00248, EC 1.4.1.13, 1.4.1.3). Catalysed by glutamate dehydrogenase (NAD(P)+): AUC31_08475; glutamate synthase (NADPH) large chain: AUC31_12670; glutamate synthase (NADPH) small chain: AUC31_12675.
  L-Glutamine => L-Glutamate. 2 L-Glutamate + NADP+ <=> L-Glutamine + 2-Oxoglutarate + NADPH + H+ (R00114, EC 1.4.1.13). Catalysed by glutamate synthase (NADPH) large chain: AUC31_12670; glutamate synthase (NADPH) small chain: AUC31_12675.
  CO2 => HCO3-. HCO3- + H+ <=> CO2 + H2O (R10092, EC 4.2.1.1). Catalysed by carbonic anhydrase: AUC31_05245; carbonic anhydrase: AUC31_03850.
  2-Nitropropane => Nitrite. Ethylnitronate + Oxygen + Reduced FMN <=> Acetaldehyde + Nitrite + FMN + H2O (R00025, EC 1.13.12.16). Catalysed by nitronate monooxygenase: AUC31_08235, AUC31_13230.
